Regulated Necrosis

Organism: Dictyostelium discoideum
Source: Reactome R-DDI-5218859; GO: programmed necrotic cell death (GO:0097300)

Inferred computationally, by protein orthology, from the curated human pathway; names of forms and residue numbers follow that pathway's proteins.

References, PMID: 15711936, 24563506, 17431418, 24452471, 23770045, 32244433

Part of: Programmed Cell Death
Child pathways:
- Pyroptosis
- RIPK1-mediated regulated necrosis

Genes (sub-pathways included) (37): 7tmk1, DDB_G0267566, DDB_G0267686, DDB_G0271682, DDB_G0272092, DDB_G0272254, DDB_G0275165, DDB_G0278535, DDB_G0280461, DDB_G0282895, DDB_G0282963, DDB_G0283397, DDB_G0288147, DDB_G0290471, DDB_G0290621, DDB_G0291516, DDB_G0291664, alxA, arkA, cytC, drkC, drkD, gefX, kinX, kinY, nhp6, phg2, qkgA-1, roco11, roco4, roco6, roco7, spkA-1, splA, splB, zak2, zakA